Organism: Oryza sativa Japonica Group
Source: MapMan bin assignment (MapMan store resource 541)

Lipid exporter (2):
- LOC4336468 (ABC transporter G family member 11)
- LOC4348993 (ABC transporter G family member 11)

Wax lipid exporter (1):
- LOC4338133 (ABC transporter G family member 12)

Cuticular lipid transfer accessory factor (1):
- LOC4346142 (non-specific lipid transfer protein GPI-anchored 1)

MapMan bin: Cell wall organisation > cutin and suberin > export
Identifier: 21.9.4
Parent bin: Cell wall organisation > cutin and suberin
Child terms with annotated genes: Cell wall organisation > cutin and suberin > export > suberin/cutin lipid exporter (DSO) (2); Cell wall organisation > cutin and suberin > export > wax lipid exporter (CER5) (1); Cell wall organisation > cutin and suberin > export > cuticular lipid transfer accessory factor (LTPG) (1)
